CTP biosynthesis via de novo pathway in Lederbergia lenta

Class: Pyrimidine metabolism. Proteins placed by automatic annotation (unreviewed entries).

Sub-pathway: UDP from UMP (UMPK route)
Step 1 of 1: UMP kinase (EC 2.7.4.22). Genes: pyrH (NCTC4824_02638, A0A2X4ZIE3)
  UMP + ATP = UDP + ADP [RHEA:24400]

Sub-pathway: CTP from UDP
Step 2 of 2: CTP synthase (glutamine hydrolyzing) (EC 6.3.4.2). Genes: pyrG (NCTC4824_03899, A0A2X4WZE4)
  UTP + L-glutamine + ATP + H2O = CTP + L-glutamate + ADP + phosphate + 2 H(+) [RHEA:26426]
  L-glutamine + H2O = L-glutamate + NH4(+) [RHEA:15889]
  UTP + NH4(+) + ATP = CTP + ADP + phosphate + 2 H(+) [RHEA:16597]
